Phospholipid metabolism in Dethiosulfovibrio salsuginis

Class: Lipid metabolism. Proteins placed by automatic annotation (unreviewed entries).

Member: acyl phosphate:glycerol-3-phosphate acyltransferase (EC 2.3.1.275). Genes: plsY (SAMN06275492_13110, A0A1X7KNP0)
  an acyl phosphate + sn-glycerol 3-phosphate = a 1-acyl-sn-glycero-3-phosphate + phosphate [RHEA:34075]
Member: phosphate acyltransferase (EC 2.3.1.274). Genes: plsX (SAMN06275492_101245, A0A1X7IAZ9)
  a fatty acyl-[ACP] + phosphate = an acyl phosphate + holo-[ACP] [RHEA:42292]
